Pathway: Phosphotransferase system (PTS) - Streptomyces niveus
KEGG pathway snw02060
Organism: Streptomyces niveus (Prokaryotes > Bacteria > Actinomycetota > Streptomyces)
Genes are placed on KEGG's reference pathway by orthology. The organism may not use every step.
Class: Environmental Information Processing > Membrane transport

## Interactions and regulation (reference wiring, genes placed by orthology)
Key: -> activation, -| inhibition, => induced expression, =| repressed expression, --- binding, -+- dissociation, ..> indirect effect, -/- lost interaction, ... state change.
BBN63_29780 [ptsI] -> BBN63_07665 [ptsH] (phosphorylation)
BBN63_07665 [ptsH] -> BBN63_29785 [crr]; BBN63_22280 [nagE]/BBN63_22285 [nagE] (phosphorylation)
BBN63_29785 [crr] is linked to D-Glucose 6-phosphate (relation type not given)
BBN63_22280 [nagE]/BBN63_22285 [nagE] is linked to N-Acetyl-D-glucosamine 6-phosphate (relation type not given)
BBN63_29785 [crr] is linked to Maltose 6'-phosphate/D-Glucose 6-phosphate (relation type not given)
BBN63_29785 [crr] is linked to Arbutin 6-phosphate/Salicin 6-phosphate/6-Phospho-beta-D-glucosyl-(1,4)-D-glucose (relation type not given)
BBN63_29785 [crr] is linked to N-Acetylmuramic acid 6-phosphate (relation type not given)
BBN63_29785 [crr] is linked to alpha,alpha'-Trehalose 6-phosphate (relation type not given)
BBN63_07665 [ptsH] -> BBN63_20250 [fruA] (phosphorylation)
D-Glucose is linked to BBN63_29785 [crr] (relation type not given)
BBN63_20245 [fruK] is linked to beta-D-Fructose 1,6-bisphosphate (relation type not given)
N-Acetyl-D-glucosamine is linked to BBN63_22280 [nagE]/BBN63_22285 [nagE] (relation type not given)
Maltose/D-Glucose is linked to BBN63_29785 [crr] (relation type not given)
Arbutin/Salicin/Cellobiose is linked to BBN63_29785 [crr] (relation type not given)
alpha,alpha-Trehalose is linked to BBN63_29785 [crr] (relation type not given)
N-Acetylmuramate is linked to BBN63_29785 [crr] (relation type not given)

## Genes
BBN63_29780: phosphoenolpyruvate--protein phosphotransferase [K08483; EC 2.7.3.9]
BBN63_07665: phosphocarrier protein HPr [K02784]
BBN63_29785: phosphoenolpyruvate--carbohydrate phosphotransferase [K02777; EC 2.7.1.-]
BBN63_22280: PTS sugar transporter subunit IIA [K02804; EC 2.7.1.193]
BBN63_22285: PTS lactose transporter subunit IIC [K02804; EC 2.7.1.193]
BBN63_20250: PTS lactose transporter subunit IIC [K02770; EC 2.7.1.202]
BBN63_20245: 1-phosphofructokinase [K00882; EC 2.7.1.56]
